# Cell wall organisation > cellulose > cellulose synthase complex (CSC) > microtubule-dependent CSC insertion

Organism: Zoysia japonica ssp. nagirizaki
Source: MapMan bin assignment (PLAZA 5.0)

Cell wall organisation > cellulose > cellulose synthase complex (CSC) > microtubule-dependent CSC insertion > microtubule-interacting protein (CC) (2):
Zjn_sc00023.1.g07240.1.sm.mkhc, Zjn_sc00058.1.g02680.1.sm.mkhc

Cell wall organisation > cellulose > cellulose synthase complex (CSC) > microtubule-dependent CSC insertion > regulatory protein (CSI) (3):
- Zjn_sc00031.1.g02760.1.sm.mkhc
- Zjn_sc00049.1.g04290.1.sm.mkhc
- Zjn_sc00143.1.g00880.1.sm.mkhc

Cell wall organisation > cellulose > cellulose synthase complex (CSC) > microtubule-dependent CSC insertion > regulatory protein (CMU) (4):
- Zjn_sc00022.1.g03720.1.sm.mkhc
- Zjn_sc00152.1.g00210.1.am.mkhc
- Zjn_sc00007.1.g07250.1.sm.mkhc
- Zjn_sc00155.1.g00420.1.sm.mkhc

Cell wall organisation > cellulose > cellulose synthase complex (CSC) > microtubule-dependent CSC insertion > matrix polysaccharide-trafficking kinesin (FRA) (1):
Zjn_sc00084.1.g01130.1.sm.mkhc

Identifier: 21.1.1.4
Parent bin: Cell wall organisation > cellulose > cellulose synthase complex (CSC)
Child terms with annotated genes: Cell wall organisation > cellulose > cellulose synthase complex (CSC) > microtubule-dependent CSC insertion > microtubule-interacting protein (CC) (2); Cell wall organisation > cellulose > cellulose synthase complex (CSC) > microtubule-dependent CSC insertion > regulatory protein (CSI) (3); Cell wall organisation > cellulose > cellulose synthase complex (CSC) > microtubule-dependent CSC insertion > regulatory protein (CMU) (4); Cell wall organisation > cellulose > cellulose synthase complex (CSC) > microtubule-dependent CSC insertion > matrix polysaccharide-trafficking kinesin (FRA) (1)
